UMP biosynthesis via de novo pathway in Geodermatophilus sabuli

Class: Pyrimidine metabolism. Proteins placed by automatic annotation (unreviewed entries).

Sub-pathway: (S)-dihydroorotate from bicarbonate
Step 1 of 3: carbamoyl-phosphate synthase (glutamine-hydrolyzing) (EC 6.3.5.5); glutaminase (EC 3.5.1.2). Genes: carA (SAMN06893097_1011011, A0A285E8K5), carA (GCU56_10970, A0A7K3W203)
  hydrogencarbonate + L-glutamine + 2 ATP + H2O = carbamoyl phosphate + L-glutamate + 2 ADP + phosphate + 2 H(+) [RHEA:18633]
  L-glutamine + H2O = L-glutamate + NH4(+) [RHEA:15889]
Step 1 of 3: carbamoyl-phosphate synthase (glutamine-hydrolyzing) (EC 6.3.5.5); carbamoyl-phosphate synthase (ammonia) (EC 6.3.4.16). Genes: carB (SAMN06893097_1011012, A0A285EAF6), carB (GCU56_10965, A0A7K3W0K6)
  hydrogencarbonate + L-glutamine + 2 ATP + H2O = carbamoyl phosphate + L-glutamate + 2 ADP + phosphate + 2 H(+) [RHEA:18633]
  hydrogencarbonate + NH4(+) + 2 ATP = carbamoyl phosphate + 2 ADP + phosphate + 2 H(+) [RHEA:18029]
Step 2 of 3: aspartate carbamoyltransferase (EC 2.1.3.2). Genes: pyrB (SAMN06893097_1011009, A0A285EAV6), pyrB (GCU56_10980, A0A7K3W0J5)
  carbamoyl phosphate + L-aspartate = N-carbamoyl-L-aspartate + phosphate + H(+) [RHEA:20013]
Step 3 of 3: dihydroorotase (EC 3.5.2.3). Genes: pyrC (SAMN06893097_1011010, A0A285E7Y7), pyrC (GCU56_10975, A0A7K3W2H9)
  (S)-dihydroorotate + H2O = N-carbamoyl-L-aspartate + H(+) [RHEA:24296]

Sub-pathway: UMP from orotate
Step 1 of 2: orotate phosphoribosyltransferase (EC 2.4.2.10). Genes: pyrE (SAMN06893097_102128, A0A285E8M8), pyrE (GCU56_18135, A0A7K3W528)
  orotidine 5'-phosphate + diphosphate = orotate + 5-phospho-alpha-D-ribose 1-diphosphate [RHEA:10380]
Step 2 of 2: orotidine-5'-phosphate decarboxylase (EC 4.1.1.23). Genes: pyrF (SAMN06893097_1011014, A0A285EAU2), pyrF (GCU56_10950, A0A7K3W0I8)
  orotidine 5'-phosphate + H(+) = UMP + CO2 [RHEA:11596]

Not placed at a step:
Member. Genes: pyrD (GCU56_10955, A0A7K3W156)
  (S)-dihydroorotate + A = orotate + AH2 [RHEA:18073]
